A KEGG organism pathway
Organism: Vulpes vulpes (red fox) (Eukaryotes > Animals > Mammals > Carnivora)
Genes are placed on KEGG's reference pathway by orthology. The organism may not use every step.

Interactions and regulation (reference wiring, genes placed by orthology):
  Key: -> activation, -| inhibition, => induced expression, =| repressed expression, --- binding, -+- dissociation, ..> indirect effect, -/- lost interaction, ... state change.
  EGFR -> SHC1
  SHC1 -> SOS2/SOS1
  SOS2/SOS1 -> KRAS
  KRAS -> BRAF
  BRAF --- YWHAZ/YWHAB/YWHAQ
  RASA1 -| KRAS
  ROS1 -> GRB2; PTPN11/112926139 [PTPN11]
  GRB2 -> SOS2/SOS1
  PTPN11/112926139 [PTPN11] -> GRB2
  SPRY2 -| GRB2
  SPRY2 -> RASA3
  RASA3 -| KRAS
  PPP2CB/PPP2CA dephosphorylates KSR2 and BRAF
  KSR2 --- YWHAZ/YWHAB/YWHAQ
  CNKSR2 -> BRAF
  CNKSR2 --- SAMD12/SAMD10/112932243 [SAMD10_12]
  IPO7 -> MAPK1/MAPK3
  MAPK1/MAPK3 -| CIC; TLE1 group (TLE1, TLE4, TLE7, TLE3, TLE6, TLE2); ETV7/ETV6 (phosphorylation)
  MAPK1/MAPK3 phosphorylates ETS1
  ETS1 => PROX1
  TLE1 group =| NR2E1
  CIC =| NR2E1
  ETV7/ETV6 =| PROX1
  XPO1 -| ETV7/ETV6
  SIAH1 --- TBL1XR1/TBL1X
  SIAH1 -> UBE2D3/UBE2D1/UBE2D2
  FRK phosphorylates DOK2
  SRC phosphorylates DOK2
  TEC phosphorylates DOK2
  RREB1 -| JUN
  JUN => BMP4; PFN4 group (PFN4, PFN1, PFN3, PFN2, 112912478 [PFN]); DUSP10
  DUSP10 -| MAPK9/MAPK8/MAPK10 (dephosphorylation)
  MAPK9/MAPK8/MAPK10 phosphorylates JUN
  MAPK9/MAPK8/MAPK10 -| ETV7/ETV6 (phosphorylation)
  ETV7/ETV6 =| BMP4; PFN4 group; DUSP10
  RAC1 -> TNIK; MAP3K9
  TNIK phosphorylates MAP3K9 and MAP3K7
  TNIK --- TRAF6
  TRAF6 --- MAP3K7
  MAP3K7 phosphorylates MAP2K7 and MAP2K4
  MAP2K4 phosphorylates MAPK9/MAPK8/MAPK10
  MAP2K7 phosphorylates MAPK9/MAPK8/MAPK10
  MAP3K9 phosphorylates MAP2K7
  PPM1B -| MAP3K9; MAP3K7 (dephosphorylation)
  STRN3/STRN4/STRN --- MAPK9/MAPK8/MAPK10; MAP2K7; JUN
  CYLD -> TRAF6
  TAB2 --- TRAF6; MAP3K7
  MAP3K4 phosphorylates MAP2K3
  MAP2K3 phosphorylates MAPK14 group (MAPK14, MAPK13, MAPK12, MAPK11)
  MAPK14 group phosphorylates ATF2 and MEF2A
  MAPK14 group => TBX2 (indirect effect)
  ATF2 => DUOX2/DUOX1
  MEF2A => SOD2
  MAP3K5 phosphorylates MAP2K3
  MAP3K7 phosphorylates MAP2K3
  MAP3K9 phosphorylates MAP2K3
  BMP4 -> BMPR1B
  BMPR1B ..> MAPK14 group

Genes:
  ETS1 (112920262): C-ets-1 [K02678]
  SOS2 (112921310): son of sevenless homolog 2 [K03099]
  SOS1 (112935267): son of sevenless homolog 1 isoform X1 [K03099]
  TRAF6 (112930471): TNF receptor-associated factor 6 [K03175; EC 2.3.2.27]
  ETV7 (112913936): ETS translocation variant 6/7 [K03211]
  ETV6 (112917282): ETS translocation variant 6/7 [K03211]
  RASA1 (112915578): Ras GTPase-activating protein 1 [K04352]
  EGFR (112925820): epidermal growth factor receptor [K04361; EC 2.7.10.1]
  GRB2 (112920790): growth factor receptor-bound protein 2 [K04364]
  BRAF (112907060): serine/threonine-protein kinase B-raf isoform X1 [K04365; EC 2.7.11.1]
  MAPK1 (112907501): mitogen-activated protein kinase 1 [K04371; EC 2.7.11.24]
  MAPK3 (112929340): mitogen-activated protein kinase 3 [K04371; EC 2.7.11.24]
  PPP2CB (112916103): serine/threonine-protein phosphatase 2A catalytic subunit beta isoform [K04382; EC 3.1.3.16]
  PPP2CA (112917055): serine/threonine-protein phosphatase 2A catalytic subunit alpha isoform [K04382; EC 3.1.3.16]
  RAC1 (112910012): ras-related C3 botulinum toxin substrate 1 [K04392]
  TAB2 (112919509): TGF-beta-activated kinase 1 and MAP3K7-binding protein 2 [K04404]
  MAP3K9 (112927232): mitogen-activated protein kinase kinase kinase 9 isoform X1 [K04417; EC 2.7.11.25]
  MAP3K5 (112919386): mitogen-activated protein kinase kinase kinase 5 [K04426; EC 2.7.11.25]
  MAP3K7 (112923157): mitogen-activated protein kinase kinase kinase 7 isoform X1 [K04427; EC 2.7.11.25]
  MAP3K4 (112932971): mitogen-activated protein kinase kinase kinase 4 [K04428; EC 2.7.11.25]
  MAP2K4 (112924907): dual specificity mitogen-activated protein kinase kinase 4 [K04430; EC 2.7.12.2]
  MAP2K7 (112909663): dual specificity mitogen-activated protein kinase kinase 7 isoform X1 [K04431; EC 2.7.12.2]
  MAP2K3 (112924977): dual specificity mitogen-activated protein kinase kinase 3 [K04432; EC 2.7.12.2]
  MAPK9 (112911881): mitogen-activated protein kinase 9 isoform X1 [K04440; EC 2.7.11.24]
  MAPK8 (112913098): mitogen-activated protein kinase 8 isoform X1 [K04440; EC 2.7.11.24]
  MAPK10 (112919676): mitogen-activated protein kinase 10 isoform X1 [K04440; EC 2.7.11.24]
  MAPK14 (112913931): mitogen-activated protein kinase 14 isoform X1 [K04441; EC 2.7.11.24]
  MAPK13 (112913932): mitogen-activated protein kinase 13 isoform X1 [K04441; EC 2.7.11.24]
  MAPK12 (112935862): mitogen-activated protein kinase 12 [K04441; EC 2.7.11.24]
  MAPK11 (112935863): mitogen-activated protein kinase 11 [K04441; EC 2.7.11.24]
  JUN (112926091): LOW QUALITY PROTEIN: transcription factor AP-1 [K04448]
  ATF2 (112916383): cyclic AMP-dependent transcription factor ATF-2 isoform X1 [K04450]
  PPM1B (112915205): protein phosphatase 1B isoform X1 [K04461; EC 3.1.3.16]
  TLE1 (112911317): groucho [K04497]
  TLE4 (112922083): groucho [K04497]
  TLE7 (112929531): groucho [K04497]
  TLE3 (112932134): groucho [K04497]
  TLE6 (112935605): groucho [K04497]
  TLE2 (112935621): groucho [K04497]
  SIAH1 (112931753): E3 ubiquitin-protein ligase SIAH1 isoform X1 [K04506; EC 2.3.2.27]
  TBL1XR1 (112910471): F-box-like/WD repeat-containing protein TBL1XR1 isoform X1 [K04508]
  TBL1X (112932394): F-box-like/WD repeat-containing protein TBL1X isoform X1 [K04508]
  SOD2 (112935121): superoxide dismutase [Mn], mitochondrial [K04564; EC 1.15.1.1]
  BMP4 (112921419): bone morphogenetic protein 4 [K04662]
  ROS1 (112922646): LOW QUALITY PROTEIN: proto-oncogene tyrosine-protein kinase ROS [K05088; EC 2.7.10.1]
  SRC (112928171): proto-oncogene tyrosine-protein kinase Src isoform X1 [K05704; EC 2.7.10.2]
  PFN4 (112908509): profilin-4 [K05759]
  112912478: profilin-1-like [K05759]
  PFN1 (112924789): LOW QUALITY PROTEIN: profilin-1 [K05759]
  PFN1 (112924987): profilin-1-like [K05759]
  PFN3 (112925529): profilin-3 [K05759]
  PFN2 (112932759): profilin-2 isoform X1 [K05759]
  SHC1 (112918897): SHC-transforming protein 1 isoform X1 [K06279]
  UBE2D3 (112908348): ubiquitin-conjugating enzyme E2 D3 [K06689; EC 2.3.2.23]
  UBE2D1 (112931056): ubiquitin-conjugating enzyme E2 D1 [K06689; EC 2.3.2.23]
  UBE2D2 (112933973): ubiquitin-conjugating enzyme E2 D2 isoform X1 [K06689; EC 2.3.2.23]
  112926139: tyrosine-protein phosphatase non-receptor type 11-like [K07293; EC 3.1.3.48]
  PTPN11 (112935165): tyrosine-protein phosphatase non-receptor type 11 isoform X1 [K07293; EC 3.1.3.48]
  TEC (112933368): tyrosine-protein kinase Tec [K07364; EC 2.7.10.2]
  KRAS (112917213): GTPase KRas isoform X1 [K07827]
  NR2E1 (112925119): nuclear receptor subfamily 2 group E member 1 [K08545]
  CYLD (112929607): ubiquitin carboxyl-terminal hydrolase CYLD isoform X1 [K08601; EC 3.4.19.12]
  TNIK (112926673): TRAF2 and NCK-interacting protein kinase isoform X1 [K08840; EC 2.7.11.1]
  FRK (112925205): tyrosine-protein kinase FRK [K08892; EC 2.7.10.2]
  MEF2A (112922239): MADS-box transcription enhancer factor 2A [K09260]
  TBX2 (112917948): T-box protein 2 [K10176]
  RASA3 (112927441): Ras GTPase-activating protein 3 [K12380]
  DUOX2 (112919876): dual oxidase 2 [K13411; EC 1.6.3.1, 1.11.1.-]
  DUOX1 (112919877): dual oxidase 1 [K13411; EC 1.6.3.1, 1.11.1.-]
  BMPR1B (112932648): bone morphogenetic protein receptor type-1B isoform X1 [K13578; EC 2.7.11.30]
  XPO1 (112915280): exportin-1 isoform X1 [K14290]
  YWHAZ (112916971): 14-3-3 protein zeta/delta [K16197]
  YWHAB (112920076): 14-3-3 protein beta/alpha [K16197]
  YWHAQ (112927727): 14-3-3 protein theta [K16197]
  SPRY2 (112907181): protein sprouty homolog 2 [K17383]
  CNKSR2 (112919119): connector enhancer of kinase suppressor of Ras 2 [K17536]
  STRN3 (112926588): LOW QUALITY PROTEIN: striatin-3 [K17608]
  STRN4 (112931462): striatin-4 isoform X1 [K17608]
  STRN (112935268): striatin isoform X1 [K17608]
  KSR2 (112932904): kinase suppressor of Ras 2 isoform X1 [K18529; EC 2.7.11.1]
  RREB1 (112920565): ras-responsive element-binding protein 1 [K20210]
  PROX1 (112921777): prospero homeobox 1 [K20211]
  DUSP10 (112914326): dual specificity protein phosphatase 10 [K20216; EC 3.1.3.16, 3.1.3.48]
  IPO7 (112927084): importin-7 [K20223]
  CIC (112931559): capicua transcriptional repressor [K20225]
  DOK2 (112926832): docking protein 2 [K20234]
  SAMD12 (112915942): sterile alpha motif domain-containing protein 10/12 [K28209]
  112932243: sterile alpha motif domain-containing protein 10/12 [K28209]
  SAMD10 (112932251): sterile alpha motif domain-containing protein 10/12 [K28209]

Name of this pathway: MAPK signaling pathway - fly - Vulpes vulpes (red fox)
KEGG pathway vvp04013
Class: Environmental Information Processing > Signal transduction
